EMBL GEMs Mesoplasma chauliocola ATCC 49578: Transport
Organism: Mesoplasma chauliocola ATCC 49578
49 reactions and 21 genes.
The model file names no subsystems; reactions are grouped by the subsystem or pathway that their identifiers have in BiGG, VMH, KEGG or MetaCyc, so a group may be only a fragment of its pathway.

- H+ [extracellular space] + 2 Hydroxymethyl phenol [extracellular space] <=> H+ [cytosol] + 2 Hydroxymethyl phenol [cytosol]. 2  hydroxymethyl phenol transport inout via proton symport, no gene assigned.
- H+ [extracellular space] + 6-Phospho-D-gluconate [extracellular space] <=> 6-Phospho-D-gluconate [cytosol] + H+ [cytosol]. 6 Phospho D gluconate transport inout via proton symport, no gene assigned.
- Phosphoenolpyruvate [cytosol] + N-Acetyl-D-glucosamine [extracellular space] => N-Acetyl-D-glucosamine 6-phosphate [cytosol] + Pyruvate [cytosol]. N-Acetyl-D-glucosamine transport via PEP:Pyr PTS, encoded by WP_027875408.1 and WP_027875450.1 and WP_051412780.1.
- N-Acetyl-D-mannosamine [extracellular space] + H+ [extracellular space] => N-Acetyl-D-mannosamine [cytosol] + H+ [cytosol]. N acetyl D mannosamine proton symport, no gene assigned.
- AMP [extracellular space] + H+ [extracellular space] <=> AMP [cytosol] + H+ [cytosol]. AMP transport inout via proton symport, no gene assigned.
- Phosphoenolpyruvate [cytosol] + Arbutin [extracellular space] => Arbutin 6-phosphate [cytosol] + Pyruvate [cytosol]. Arbutin transport via PEPPyr PTS, encoded by WP_027875408.1 and WP_027875450.1 and WP_036246800.1.
- L-Aspartate [extracellular space] + H+ [extracellular space] <=> L-Aspartate [cytosol] + H+ [cytosol]. L aspartate reversible transport via proton symport, no gene assigned.
- ATP [cytosol] + Calcium [cytosol] + H2O [cytosol] => ADP [cytosol] + H+ [cytosol] + Phosphate [cytosol] + Calcium [extracellular space]. Calcium efflux  via ABC system (EC 3.6.3, 3.6.3.8), encoded by WP_027875376.1.
- H+ [cytosol] + 2 Chloride [extracellular space] <=> 2 Chloride [cytosol] + H+ [extracellular space]. Chloride transport via proton antiport (2:1) (periplasm), no gene assigned.
- CoA [extracellular space] <=> CoA [cytosol]. COAt, no gene assigned.
- ATP [cytosol] + H2O [cytosol] + Cu2+ [extracellular space] => ADP [cytosol] + Cu2+ [cytosol] + H+ [cytosol] + Phosphate [cytosol]. Copper transport via ABC system (EC 3.6.3.4), no gene assigned.
- Dodecanoate (n-C12:0) [periplasm] + H+ [periplasm] => Dodecanoate (n-C12:0) [cytosol] + H+ [cytosol]. Dodecanoate transport via proton symport, no gene assigned.
- ATP [cytosol] + H2O [cytosol] + Cys-Gly [extracellular space] => ADP [cytosol] + Cys-Gly [cytosol] + H+ [cytosol] + Phosphate [cytosol]. Dipeptide transport via ABC system  cgly, no gene assigned.
- ATP [cytosol] + H2O [cytosol] + Fe2+ [extracellular space] => ADP [cytosol] + Fe2+ [cytosol] + H+ [cytosol] + Phosphate [cytosol]. Iron (II) transport via ABC system, encoded by WP_027875505.1.
- H+ [extracellular space] + Folate [extracellular space] <=> H+ [cytosol] + Folate [cytosol]. Folate transport via proton simport, no gene assigned.
- Phosphoenolpyruvate [cytosol] + D-Fructose [extracellular space] => D-Fructose 1-phosphate [cytosol] + Pyruvate [cytosol]. D-fructose transport via PEP:Pyr PTS, encoded by WP_027875225.1 or WP_027875516.1 or (WP_027875408.1 and WP_027875450.1 and WP_027875516.1).
- Fumarate [extracellular space] + H+ [extracellular space] <=> Fumarate [cytosol] + H+ [cytosol]. Fumarate reversible transport via symport, no gene assigned.
- Phosphoenolpyruvate [cytosol] + Galactitol [extracellular space] => Galactitol 1-phosphate [cytosol] + Pyruvate [cytosol]. Galactitol transport via PEP:Pyr PTS, no gene assigned.
- Phosphoenolpyruvate [cytosol] + D-Glucose [extracellular space] => D-Glucose 6-phosphate [cytosol] + Pyruvate [cytosol]. D-glucose transport via PEP:Pyr PTS, encoded by (WP_027875231.1 and WP_027875259.1) or (WP_027875408.1 and WP_027875450.1 and WP_051412780.1).
- ATP [cytosol] + H2O [cytosol] + L-Glutamine [extracellular space] => ADP [cytosol] + L-Glutamine [cytosol] + H+ [cytosol] + Phosphate [cytosol]. L-glutamine transport via ABC system (EC 3.6.3.21), no gene assigned.
- Glycerol [extracellular space] => Glycerol [cytosol]. Glycerol transport via uniport (facilitated diffusion), encoded by WP_027875546.1.
- H+ [periplasm] + Hexadecanoate (n-C16:0) [periplasm] => H+ [cytosol] + Hexadecanoate (n-C16:0) [cytosol]. Hexadecanoate transport via proton symport, no gene assigned.
- H+ [extracellular space] + L-Histidine [extracellular space] <=> H+ [cytosol] + L-Histidine [cytosol]. L histidine reversible transport via proton symport, no gene assigned.
- H+ [extracellular space] + Hydroquinone [extracellular space] <=> H+ [cytosol] + Hydroquinone [cytosol]. Hydroquinone transport inout via proton symport, no gene assigned.
- H+ [extracellular space] + L-Isoleucine [extracellular space] <=> H+ [cytosol] + L-Isoleucine [cytosol]. L isoleucine reversible transport via proton symport, no gene assigned.
- ATP [cytosol] + H2O [cytosol] + L-Leucine [extracellular space] => ADP [cytosol] + H+ [cytosol] + L-Leucine [cytosol] + Phosphate [cytosol]. L-leucine transport via ABC system, no gene assigned.
- H+ [extracellular space] + D-Mannose 1-phosphate [extracellular space] <=> H+ [cytosol] + D-Mannose 1-phosphate [cytosol]. MAN1P transport inout via proton symport, no gene assigned.
- Phosphoenolpyruvate [cytosol] + D-Mannose [extracellular space] => D-Mannose 6-phosphate [cytosol] + Pyruvate [cytosol]. D-mannose transport via PEP:Pyr PTS, encoded by WP_027875516.1 or (WP_027875408.1 and WP_027875450.1 and WP_027875516.1).
- Magnesium [extracellular space] => Magnesium [cytosol]. Magnesium transport in/out via permease (no H+), encoded by WP_027875261.1.
- ATP [cytosol] + H2O [cytosol] + Mn2+ [extracellular space] => ADP [cytosol] + H+ [cytosol] + Mn2+ [cytosol] + Phosphate [cytosol]. Manganese transport via ABC system (EC 3.6.3.35), no gene assigned.
- H+ [periplasm] + Octadecanoate (n-C18:0) [periplasm] => H+ [cytosol] + Octadecanoate (n-C18:0) [cytosol]. Octadecanoate transport via proton symport, no gene assigned.
- H+ [periplasm] + Octadecenoate (n-C18:1) [periplasm] => H+ [cytosol] + Octadecenoate (n-C18:1) [cytosol]. Octadecenoate transport via proton symport, no gene assigned.
- H+ [extracellular space] + L-Phenylalanine [extracellular space] <=> H+ [cytosol] + L-Phenylalanine [cytosol]. L phenylalanine reversible transport via proton symport, no gene assigned.
- ATP [cytosol] + H2O [cytosol] + Phosphate [extracellular space] => ADP [cytosol] + H+ [cytosol] + 2 Phosphate [cytosol]. Phosphate transport via ABC system (EC 3.6.3.27), encoded by WP_051412744.1.
- H+ [extracellular space] + O-Phospho-L-serine [extracellular space] <=> H+ [cytosol] + O-Phospho-L-serine [cytosol]. O Phospho L serine transport in via proton symport, no gene assigned.
- H+ [extracellular space] + Riboflavin [extracellular space] => H+ [cytosol] + Riboflavin [cytosol]. Riboflavin transport in via proton symport, no gene assigned.
- Phosphoenolpyruvate [cytosol] + Salicin [extracellular space] => Pyruvate [cytosol] + Salicin 6-phosphate [cytosol]. Salicin transport via PEP:Pyr PTS, encoded by WP_027875408.1 and WP_027875450.1 and WP_036246800.1.
- Phosphoenolpyruvate [cytosol] + Sucrose [extracellular space] => Pyruvate [cytosol] + Sucrose 6-phosphate [cytosol]. Sucrose transport via PEP:Pyr PTS, encoded by WP_027875609.1 or (WP_027875408.1 and WP_027875450.1 and WP_027875539.1) or (WP_027875408.1 and WP_027875450.1 and WP_027875850.1).
- ATP [cytosol] + H2O [cytosol] + Sulfate [extracellular space] => ADP [cytosol] + H+ [cytosol] + Phosphate [cytosol] + Sulfate [cytosol]. Sulfate transport via ABC system (EC 3.6.3.25), no gene assigned.
- ATP [cytosol] + H2O [cytosol] + Thiamin [extracellular space] => ADP [cytosol] + H+ [cytosol] + Phosphate [cytosol] + Thiamin [cytosol]. Thiamine transport via ABC system, no gene assigned.
- H+ [extracellular space] + Thymine [extracellular space] <=> H+ [cytosol] + Thymine [cytosol]. Thymine transport inout via proton symport, no gene assigned.
- Phosphoenolpyruvate [cytosol] + Trehalose [extracellular space] => Pyruvate [cytosol] + Alpha,alpha'-Trehalose 6-phosphate [cytosol]. Trehalose transport via PEP:Pyr PTS (EC 2.7.1.69), encoded by WP_027875408.1 and WP_027875450.1 and WP_027875607.1.
- H+ [periplasm] + Tetradecanoate (n-C14:0) [periplasm] => H+ [cytosol] + Tetradecanoate (n-C14:0) [cytosol]. Tetradecanoate transport via proton symport, no gene assigned.
- H+ [extracellular space] + L-Tyrosine [extracellular space] <=> H+ [cytosol] + L-Tyrosine [cytosol]. L tyrosine reversible transport via proton symport, no gene assigned.
- H+ [extracellular space] + Uracil [extracellular space] => H+ [cytosol] + Uracil [cytosol]. Uracil transport in via proton symport, encoded by WP_036246641.1.
- H+ [extracellular space] + L-Valine [extracellular space] <=> H+ [cytosol] + L-Valine [cytosol]. L valine reversible transport via proton symport, no gene assigned.
- ATP [cytosol] + H2O [cytosol] + Zinc [extracellular space] => ADP [cytosol] + H+ [cytosol] + Phosphate [cytosol] + Zinc [cytosol]. Zinc transport via ABC system (EC 3.6.3.5), no gene assigned.
- ATP [cytosol] + H2O [cytosol] + Co2+ [extracellular space] => ADP [cytosol] + Co2+ [cytosol] + H+ [cytosol] + Phosphate [cytosol]. Cobalt transport via ABC system, encoded by WP_027875711.1 and WP_051412781.1 and WP_084545426.1.
- Co2+ [cytosol] <=> Co2+ [extracellular space]. Cobalt (Co+2) transport via diffusion (extracellular to cytoplasm), no gene assigned.